Nucleotides in Colwellia chukchiensis CGMCC1 9127
Subsystem of EMBL GEMs Colwellia chukchiensis CGMCC1 9127, a genome-scale metabolic model of Colwellia chukchiensis CGMCC1 9127. It holds 3 reactions and 3 genes.
The model file names no subsystems; reactions are grouped by the subsystem or pathway that their identifiers have in BiGG, VMH, KEGG or MetaCyc, so a group may be only a fragment of its pathway.

reaction | equation | compartment | EC | gene rule | PMID
Adenylate kinase | CMP + CTP ⇌ 2 CDP | cytosol | - | WP_085284204.1 | -
Adenylate kinase | CTP + DCMP ⇌ CDP + DCDP | cytosol | - | WP_085284204.1 | -
Sulfate adenylyltransferase | ATP + H+ + Sulfate → Adenosine 5'-phosphosulfate + Diphosphate | cytosol | 2.7.7.4 | WP_085282521.1 and WP_085282522.1 | -